Peptidoglycan biosynthesis in Antarctobacter aquimaris

Class: Cell wall biogenesis. Proteins placed by automatic annotation (unreviewed entries).

Member: D-alanine--D-alanine ligase (EC 6.3.2.4). Genes: ddlB (MAA8898_02833, A0A238KLH1)
  2 D-alanine + ATP = D-alanyl-D-alanine + ADP + phosphate + H(+) [RHEA:11224]
Member: UDP-N-acetylmuramate dehydrogenase (EC 1.3.1.98). Genes: murB (MAA8898_02832, A0A238KL41)
  UDP-N-acetyl-alpha-D-muramate + NADP(+) = UDP-N-acetyl-3-O-(1-carboxyvinyl)-alpha-D-glucosamine + NADPH + H(+) [RHEA:12248]
Member: glutamate racemase (EC 5.1.1.3). Genes: murI (MAA8898_00728, A0A238JZG1)
  L-glutamate = D-glutamate [RHEA:12813]
Member: UDP-N-acetylmuramoyl-L-alanine--D-glutamate ligase (EC 6.3.2.9). Genes: murD (MAA8898_02823, A0A238KKZ6)
  UDP-N-acetyl-alpha-D-muramoyl-L-alanine + D-glutamate + ATP = UDP-N-acetyl-alpha-D-muramoyl-L-alanyl-D-glutamate + ADP + phosphate + H(+) [RHEA:16429]
Member: UDP-N-acetylglucosamine 1-carboxyvinyltransferase (EC 2.5.1.7). Genes: murA (MAA8898_02946, A0A238KMM6)
  phosphoenolpyruvate + UDP-N-acetyl-alpha-D-glucosamine = UDP-N-acetyl-3-O-(1-carboxyvinyl)-alpha-D-glucosamine + phosphate [RHEA:18681]
Member: UDP-N-acetylmuramate--L-alanine ligase (EC 6.3.2.8). Genes: murC (MAA8898_02828, A0A238KLF1)
  UDP-N-acetyl-alpha-D-muramate + L-alanine + ATP = UDP-N-acetyl-alpha-D-muramoyl-L-alanine + ADP + phosphate + H(+) [RHEA:23372]
Member: UDP-N-acetylmuramoyl-L-alanyl-D-glutamate--2,6-diaminopimelate ligase (EC 6.3.2.13). Genes: murE (MAA8898_02819, A0A238KKU2)
  UDP-N-acetyl-alpha-D-muramoyl-L-alanyl-D-glutamate + meso-2,6-diaminopimelate + ATP = UDP-N-acetyl-alpha-D-muramoyl-L-alanyl-gamma-D-glutamyl-meso-2,6-diaminopimelate + ADP + phosphate + H(+) [RHEA:23676]
Member: peptidoglycan glycosyltransferase (EC 2.4.99.28). Genes: pbpF (MAA8898_00070, A0A238JMI2), pbpG_1 (MAA8898_02199, A0A238KCS8), pbpG_2 (MAA8898_02245, A0A238KD58), mrcA (MAA8898_03060, A0A238KPL9), mrdB (MAA8898_03647, A0A238KX33)
  [GlcNAc-(1->4)-Mur2Ac(oyl-L-Ala-gamma-D-Glu-L-Lys-D-Ala-D-Ala)](n)-di-trans,octa-cis-undecaprenyl diphosphate + beta-D-GlcNAc-(1->4)-Mur2Ac(oyl-L-Ala-gamma-D-Glu-L-Lys-D-Ala-D-Ala)-di-trans,octa-cis-undecaprenyl diphosphate = [GlcNAc-(1->4)-Mur2Ac(oyl-L-Ala-gamma-D-Glu-L-Lys-D-Ala-D-Ala)](n+1)-di-trans,octa-cis-undecaprenyl diphosphate + di-trans,octa-cis-undecaprenyl diphosphate + H(+) [RHEA:23708]
Member: UDP-N-acetylmuramoyl-tripeptide--D-alanyl-D-alanine ligase (EC 6.3.2.10). Genes: murF (MAA8898_02820, A0A238KMX1)
  D-alanyl-D-alanine + UDP-N-acetyl-alpha-D-muramoyl-L-alanyl-gamma-D-glutamyl-meso-2,6-diaminopimelate + ATP = UDP-N-acetyl-alpha-D-muramoyl-L-alanyl-gamma-D-glutamyl-meso-2,6-diaminopimeloyl-D-alanyl-D-alanine + ADP + phosphate + H(+) [RHEA:28374]
Member: phospho-N-acetylmuramoyl-pentapeptide-transferase (EC 2.7.8.13). Genes: mraY (MAA8898_02821, A0A238KKS6)
  UDP-N-acetyl-alpha-D-muramoyl-L-alanyl-gamma-D-glutamyl-meso-2,6-diaminopimeloyl-D-alanyl-D-alanine + di-trans,octa-cis-undecaprenyl phosphate = di-trans,octa-cis-undecaprenyl diphospho-N-acetyl-alpha-D-muramoyl-L-alanyl-D-glutamyl-meso-2,6-diaminopimeloyl-D-alanyl-D-alanine + UMP [RHEA:28386]
Member: undecaprenyldiphospho-muramoylpentapeptide beta-N-acetylglucosaminyltransferase (EC 2.4.1.227). Genes: murG_1 (MAA8898_02827, A0A238KL03)
  di-trans,octa-cis-undecaprenyl diphospho-N-acetyl-alpha-D-muramoyl-L-alanyl-D-glutamyl-meso-2,6-diaminopimeloyl-D-alanyl-D-alanine + UDP-N-acetyl-alpha-D-glucosamine = di-trans,octa-cis-undecaprenyl diphospho-[N-acetyl-alpha-D-glucosaminyl-(1->4)]-N-acetyl-alpha-D-muramoyl-L-alanyl-D-glutamyl-meso-2,6-diaminopimeloyl-D-alanyl-D-alanine + UDP + H(+) [RHEA:31227]
Other members. Genes: ynhG_1 (MAA8898_00121, A0A238JNG9), erfK_1 (MAA8898_00256, A0A238JP67), MAA8898_00254 (A0A238JP85), ynhG_2 (MAA8898_00285, A0A238JPX2), murJ_1 (MAA8898_00686, A0A238JZ33), MAA8898_00824 (A0A238K069), MAA8898_01468 (A0A238K738), MAA8898_01585 (A0A238K7F0), murJ_2 (MAA8898_01814, A0A238K974), erfK_2 (MAA8898_02543, A0A238KHW7), dacC_2 (MAA8898_02919, A0A238KMG5), ybiS (MAA8898_04397, A0A238L4D3), erfK_3 (MAA8898_04414, A0A238L5R6)
